Pathway: Cyanoamino acid metabolism - Leishmania infantum
KEGG pathway lif00460
Organism: Leishmania infantum (Eukaryotes > Protists > Euglenozoa > Kinetoplasts)
Genes are placed on KEGG's reference pathway by orthology. The organism may not use every step.
Class: Metabolism > Metabolism of other amino acids

Reactions:
* L-Aspartate => L-Asparagine. ATP + L-Aspartate + Ammonia <=> AMP + Diphosphate + L-Asparagine (R00483, EC 6.3.1.1). Catalysed by aspartate--ammonia ligase: LINJ_26_0790.
* L-Asparagine => L-Aspartate. L-Asparagine + H2O <=> L-Aspartate + Ammonia (R00485, EC 3.5.1.1). Catalysed by L-asparaginase: LINJ_36_4650, LINJ_15_0440.
* Glycine <=> L-Serine. 5,10-Methylenetetrahydrofolate + Glycine + H2O <=> Tetrahydrofolate + L-Serine (R00945, EC 2.1.2.1). Catalysed by glycine hydroxymethyltransferase: SHMT-L (LINJ_28_2530), SHMT-S (LINJ_14_1400).
